FAD biosynthesis in Actinocatenispora sera

Class: Cofactor biosynthesis. Proteins placed by automatic annotation (unreviewed entries).

Sub-pathway: FAD from FMN
Step 1 of 1: FAD synthase (EC 2.7.7.2); riboflavin kinase (EC 2.7.1.26). Genes: Asera_51120 (A0A810L672)
  FMN + ATP + H(+) = FAD + diphosphate [RHEA:17237]
  riboflavin + ATP = FMN + ADP + H(+) [RHEA:14357]
